A KEGG organism pathway
Organism: Papilio machaon (common yellow swallowtail) (Eukaryotes > Animals > Insects > Lepidoptera)
The steps and any description are KEGG's general ones. This genome's genes are matched to them by orthology.

Reactions
* Delta7-Avenasterol => 5-Dehydroavenasterol. Delta7-Avenasterol + 2 Ferrocytochrome b5 + Oxygen + 2 H+ <=> 5-Dehydroavenasterol + 2 Ferricytochrome b5 + 2 H2O (R07486, EC 1.14.19.20). Catalysed by Delta7-sterol 5-desaturase: 106720255.
* Isofucosterol => beta-Sitosterol. Isofucosterol + NADPH + H+ <=> beta-Sitosterol + NADP+ (R07488, EC 1.3.1.-). Catalysed by Delta24-sterol reductase: 106716611, 106718881.
* Episterol => 5-Dehydroepisterol. Episterol + 2 Ferrocytochrome b5 + Oxygen + 2 H+ <=> 5-Dehydroepisterol + 2 Ferricytochrome b5 + 2 H2O (R07491, EC 1.14.19.20). Catalysed by Delta7-sterol 5-desaturase: 106720255.
* 24-Methylenecholesterol => Campesterol. 24-Methylenecholesterol + NADPH + H+ <=> Campesterol + NADP+ (R07493, EC 1.3.1.-). Catalysed by Delta24-sterol reductase: 106716611, 106718881.
* 4,4-Dimethyl-5alpha-cholesta-8,14,24-trien-3beta-ol => 14-Demethyllanosterol. 14-Demethyllanosterol + NADP+ <=> 4,4-Dimethyl-5alpha-cholesta-8,14,24-trien-3beta-ol + NADPH + H+ (R05639, EC 1.3.1.70). Catalysed by Delta14-sterol reductase (lamin-B receptor): LBR (106708695).
* Zymosterol <=> 5alpha-Cholest-8-en-3beta-ol. Zymosterol + NADPH + H+ <=> 5alpha-Cholest-8-en-3beta-ol + NADP+ (R07498, EC 1.3.1.72). Catalysed by Delta24-sterol reductase: 106716611, 106718881.
* Lathosterol => 7-Dehydrocholesterol. Lathosterol + 2 Ferrocytochrome b5 + Oxygen + 2 H+ <=> 7-Dehydrocholesterol + 2 Ferricytochrome b5 + 2 H2O (R07215, EC 1.14.19.20). Catalysed by Delta7-sterol 5-desaturase: 106720255.
* Episterol => 5,7,24(28)-Ergostatrienol. Episterol + 2 Ferrocytochrome b5 + Oxygen + 2 H+ <=> 5,7,24(28)-Ergostatrienol + 2 Ferricytochrome b5 + 2 H2O (R07505). Catalysed by Delta7-sterol 5-desaturase: 106720255.
* 24-Methylenecholesterol => 24-epi-Campesterol. 24-Methylenecholesterol + NADPH + H+ <=> 24-epi-Campesterol + NADP+ (R11096, EC 1.3.1.-). Catalysed by Delta24-sterol reductase: 106716611, 106718881.
* Lanosterol <=> 24,25-Dihydrolanosterol. Lanosterol + NADPH + H+ <=> 24,25-Dihydrolanosterol + NADP+ (R03689, EC 1.3.1.72). Catalysed by Delta24-sterol reductase: 106716611, 106718881.
* 14-Demethyllanosterol <=> 4,4-Dimethyl-5alpha-cholesta-8-en-3beta-ol. 14-Demethyllanosterol + NADPH + H+ <=> 4,4-Dimethyl-5alpha-cholesta-8-en-3beta-ol + NADP+ (R07499, EC 1.3.1.72). Catalysed by Delta24-sterol reductase: 106716611, 106718881.
* 7-Dehydrodesmosterol <=> 7-Dehydrocholesterol. 7-Dehydrodesmosterol + NADPH + H+ <=> 7-Dehydrocholesterol + NADP+ (R07507, EC 1.3.1.72). Catalysed by Delta24-sterol reductase: 106716611, 106718881.
* Lathosterol <=> 5alpha-Cholesta-7,24-dien-3beta-ol. Lathosterol + NADP+ <=> 5alpha-Cholesta-7,24-dien-3beta-ol + NADPH + H+ (R05703, EC 1.3.1.72). Catalysed by Delta24-sterol reductase: 106716611, 106718881.
* Cholesterol <=> Desmosterol. Cholesterol + NADP+ <=> Desmosterol + H+ + NADPH (R01457, EC 1.3.1.72). Catalysed by Delta24-sterol reductase: 106716611, 106718881.
* Cholesterol <=> Cholesterol ester. Acyl-CoA + Cholesterol <=> CoA + Cholesterol ester (R01461, EC 2.3.1.26). Catalysed by sterol O-acyltransferase: 106710838.
* Cholesterol ester => Cholesterol. Cholesterol ester + H2O <=> Cholesterol + Fatty acid (R01462, EC 3.1.1.13). Catalysed by lysosomal acid lipase/cholesteryl ester hydrolase: 106707261, 106707445, 106711085, 106715718, 106715852, 106716447, 106716448, 106716450, 106716452, 106719126, 106719142, 106719158, 106719167, 106719763, 106720556; bile salt-stimulated lipase: 106710949.

This pathway is Steroid biosynthesis - Papilio machaon (common yellow swallowtail).
KEGG pathway pmac00100
Class: Metabolism > Lipid metabolism
